# Hypertrophic cardiomyopathy - Ovis canadensis (bighorn sheep)
KEGG pathway ocan05410
Organism: Ovis canadensis (bighorn sheep) (Eukaryotes > Animals > Mammals > Artiodactyla)
The steps and any description are KEGG's general ones. This genome's genes are matched to them by orthology.
Only part of this genome's gene assignments is listed here.
Class: Human Diseases > Cardiovascular disease

[Interactions and regulation (reference wiring, genes placed by orthology)]
ITGB1 group (ITGB1, ITGB3, ITGB4, ITGB5, ITGB6, ITGB7, ITGB8) binds ACTG1/ACTB.
SSPN binds the complex of SGCD + SGCG + SGCE.
DMD binds ACTG1/ACTB.
DTNA binds the complex of SNTA1 + NOS1 + DMD.
CAV3 binds NOS1.
TNNT2 binds TNNI3 and TPM3/TPM4/138440903 [TPM3].
TNNI3 binds ACTC1.
ACTC1 binds TPM3/TPM4/138440903 [TPM3] and 138443419 [MYH6_7].
138443419 [MYH6_7] binds MYL3 and MYL2.
MYBPC3 binds 138443419 [MYH6_7].

[Genes]
ACE (138415289): peptidyl-dipeptidase A [K01283; EC 3.4.15.1]
138415290: peptidyl-dipeptidase A [K01283; EC 3.4.15.1]
TNF (138425411): tumor necrosis factor superfamily, member 2 [K03156]
CACNA1C (138437899): voltage-dependent calcium channel L type alpha-1C [K04850]
CACNA1D (138424507): voltage-dependent calcium channel L type alpha-1D [K04851]
CACNA1S (138416233): voltage-dependent calcium channel L type alpha-1S [K04857]
CACNA2D3 (138424506): voltage-dependent calcium channel alpha-2/delta-3 [K04860]
CACNG1 (138415451): voltage-dependent calcium channel gamma-1 [K04866]
CACNG3 (138429325): voltage-dependent calcium channel gamma-3 [K04868]
CACNG7 (138419493): voltage-dependent calcium channel gamma-7 [K04872]
RYR2 (138430002): ryanodine receptor 2 [K04962]
IL6 (138439207): interleukin 6 [K05405]
IGF1 (138437601): insulin-like growth factor 1 [K05459]
LAMA1 (138428206): laminin, alpha 1/2 [K05637]
LAMA2 (138444840): laminin, alpha 1/2 [K05637]
ACTG1 (138414465): actin beta/gamma 1 [K05692]
ACTB (138428999): actin beta/gamma 1 [K05692]
ITGB1 (138417377): integrin beta 1 [K05719]
ATP2A3 (138414916): P-type Ca2+ transporter type 2A [K05853; EC 7.2.2.10]
ATP2A2 (138422641): P-type Ca2+ transporter type 2A [K05853; EC 7.2.2.10]
ATP2A1 (138428919): P-type Ca2+ transporter type 2A [K05853; EC 7.2.2.10]
ITGA2B (138414360): integrin alpha 2B [K06476]
ITGA1 (138422019): integrin alpha 1 [K06480]
ITGA2 (138422020): integrin alpha 2 [K06481]
ITGA3 (138415070): integrin alpha 3 [K06482]
ITGA4 (138433799): integrin alpha 4 [K06483]
ITGA5 (138437269): integrin alpha 5 [K06484]
ITGA6 (138433862): integrin alpha 6 [K06485]
ITGAV (138433785): integrin alpha V [K06487]
ITGB3 (138414369): integrin beta 3 [K06493]
ITGB4 (138414512): integrin beta 4 [K06525]
ITGA7 (138437550): integrin alpha 7 [K06583]
ITGA8 (138417433): integrin alpha 8 [K06584]
ITGA9 (138424477): integrin alpha 9 [K06585]
ITGA10 (138447195): integrin alpha 10 [K06586]
ITGA11 (138444303): integrin alpha 11 [K06587]
ITGB5 (138421742): integrin beta 5 [K06588]
ITGB6 (138432802): integrin beta 6 [K06589]
ITGB7 (138437299): integrin beta 7 [K06590]
ITGB8 (138439196): integrin beta 8 [K06591]
PRKAA1 (138421592): 5'-AMP-activated protein kinase, catalytic alpha subunit [K07198; EC 2.7.11.31]
PRKAA2 (138441557): 5'-AMP-activated protein kinase, catalytic alpha subunit [K07198; EC 2.7.11.31]
PRKAB1 (138422667): 5'-AMP-activated protein kinase, regulatory beta subunit [K07199]
PRKAB2 (138447079): 5'-AMP-activated protein kinase, regulatory beta subunit [K07199]
PRKAG3 (138432886): 5'-AMP-activated protein kinase, regulatory gamma subunit [K07200]
PRKAG1 (138437348): 5'-AMP-activated protein kinase, regulatory gamma subunit [K07200]
PRKAG2 (138439653): 5'-AMP-activated protein kinase, regulatory gamma subunit [K07200]
DES (138432904): desmin [K07610]
TPM3 (138415157): tropomyosin 3 [K09290]
138440903: tropomyosin 3 [K09290]
MYL2 (138422687): myosin regulatory light chain 2 [K10351]
DMD (138930964): dystrophin [K10366]
TPM4 (138440796): tropomyosin 4 [K10375]
TNNI3 (138418299): troponin I, cardiac muscle [K12044]
TNNT2 (138416242): troponin T, cardiac muscle [K12045]
ACTC1 (138443482): actin, alpha cardiac muscle [K12314]
SGCD (138441459): delta-sarcoglycan [K12563]
SGCG (138446895): gamma-sarcoglycan [K12564]
MYBPC3 (138420708): myosin-binding protein C, cardiac-type [K12568]
EMD (138930358): emerin [K12569]
MYL3 (138424649): myosin light chain 3 [K12749]
CAV3 (138424734): caveolin 3 [K12959]
NOS1 (138422122): nitric-oxide synthase, brain [K13240; EC 1.14.13.39]
TGFB1 (138418887): transforming growth factor beta-1 [K13375]
TGFB2 (138415998): transforming growth factor beta-2 [K13376]
TGFB3 (138443922): transforming growth factor beta-3 [K13377]
EDN1 (138425308): endothelin-1 [K16366]
138443419: myosin-7 [K17751]
SSPN (138437719): sarcospan [K22194]
SNTA1 (138417151): alpha-syntrophin [K24063]
DTNA (138428251): dystrobrevin alpha [K26998]
SGCE (138439137): epsilon-sarcoglycan [K27061]
